# Protein homeostasis > proteolysis > metallopeptidase activities > FtsH endopeptidase activities

Organism: Brachypodium distachyon
Source: MapMan bin assignment (PLAZA 5.0)

Protein homeostasis > proteolysis > metallopeptidase activities > FtsH endopeptidase activities > FtsH mitochondrial protease complexes (7):
- Bradi1g02240
- LOC100825059 (prohibitin-3, mitochondrial)
- LOC100831547 (ATP-dependent zinc metalloprotease FTSH 9, chloroplastic/mitochondrial)
- LOC100839911 (ATP-dependent zinc metalloprotease FTSH 5, mitochondrial)
- LOC100841755 (prohibitin-3, mitochondrial)
- LOC100842853 (ATP-dependent zinc metalloprotease FTSH 5, mitochondrial)
- LOC100844170 (ATP-dependent zinc metalloprotease FTSH 8, mitochondrial)

Protein homeostasis > proteolysis > metallopeptidase activities > FtsH endopeptidase activities > FtsH plastidial protease complexes (4):
- LOC100832622 (ATP-dependent zinc metalloprotease FTSH 2, chloroplastic)
- LOC100834087 (ATP-dependent zinc metalloprotease FTSH 6, chloroplastic)
- LOC100837571 (ATP-dependent zinc metalloprotease FTSH 7, chloroplastic)
- LOC100842727 (ATP-dependent zinc metalloprotease FTSH 1, chloroplastic)

Identifier: 19.4.5.8
Parent bin: Protein homeostasis > proteolysis > metallopeptidase activities
Child terms with annotated genes: Protein homeostasis > proteolysis > metallopeptidase activities > FtsH endopeptidase activities > FtsH mitochondrial protease complexes (7); Protein homeostasis > proteolysis > metallopeptidase activities > FtsH endopeptidase activities > FtsH plastidial protease complexes (4)
